One subsystem of EMBL GEMs Salinicoccus albus DSM 19776 YIM Y21, a genome-scale metabolic model of Salinicoccus albus DSM 19776 YIM Y21: 5 reactions and 3 genes.
The model file names no subsystems; reactions are grouped by the subsystem or pathway that their identifiers have in BiGG, VMH, KEGG or MetaCyc, so a group may be only a fragment of its pathway.

1. FmnRD dependent monooxygenase  methanesulfonate
   Methanesulfonate + O2 + Flavin mononucleotide reduced => Formaldehyde + FMN + H+ + H2O + Sulfite  (cytosol)
   Genes: WP_020006293.1

2. Sulfite reductase  NADPH2, EC 1.8.1.2
   4 H+ + 3 NADPH + Sulfite => 3 H2O + Hydrogen sulfide + 3 NADP+  (cytosol)
   Genes: WP_020007153.1 or WP_020007154.1

3. FMN dependent monooxygenase  butanesulfonate
   O2 + Butanesulfonate + Flavin mononucleotide reduced => Butanal + FMN + H+ + H2O + Sulfite  (cytosol)
   Genes: WP_020006293.1

4. FMN dependent monooxygenase  hexanesulfonate
   O2 + Flavin mononucleotide reduced + Hexanesulfonate => FMN + H+ + H2O + Sulfite + Hexanal  (cytosol)
   Genes: WP_020006293.1

5. FMN dependent monooxygenase  taurine
   O2 + Taurine + Flavin mononucleotide reduced => FMN + H+ + H2O + Sulfite + Aminoacetaldehyde  (cytosol)
   Genes: WP_020006293.1

Genes: WP_020006293.1, WP_020007153.1, WP_020007154.1

Subsystem: Phosphate and sulfur